Pathway: Starch and sucrose metabolism - Mycoplasmopsis bovis Hubei-1
KEGG pathway mbh00500
Organism: Mycoplasmopsis bovis Hubei-1 (Prokaryotes > Bacteria > Mycoplasmatota > Mycoplasmopsis)
Projected from a reference pathway through KEGG orthologs, so not all of it need apply to this organism.
Class: Metabolism > Carbohydrate metabolism

Reactions
- D-Glucose 1-phosphate => UDP-glucose. UTP + D-Glucose 1-phosphate <=> Diphosphate + UDP-glucose (R00289, EC 2.7.7.9). Catalysed by UTP--glucose-1-phosphate uridylyltransferase: gtaB (MMB_0493).
- D-Glucose 1-phosphate <=> D-Glucose 6-phosphate (R08639, EC 5.4.2.2). Catalysed by phosphoglucomutase: MMB_0500.
- D-Glucose 6-phosphate <=> D-Fructose 6-phosphate (R00771, EC 5.3.1.9). Catalysed by glucose-6-phosphate isomerase: pgiB1 (MMB_0445), pgiB2 (MMB_0446).
